L-lysine biosynthesis via DAP pathway in Gossypium australe

Class: Amino-acid biosynthesis. Proteins placed by automatic annotation (unreviewed entries).

Sub-pathway: (S)-tetrahydrodipicolinate from L-aspartate
Step 1 of 4: aspartate kinase (EC 2.7.2.4). Genes: EPI10_013968 (A0A5B6UNY5), EPI10_014337 (A0A5B6VHF1)
  L-aspartate + ATP = 4-phospho-L-aspartate + ADP [RHEA:23776]
Step 2 of 4: aspartate-semialdehyde dehydrogenase (EC 1.2.1.11). Genes: asd (EPI10_010003, A0A5B6U7F2), asd (EPI10_029208, A0A5B6V0T1)
  L-aspartate 4-semialdehyde + phosphate + NADP(+) = 4-phospho-L-aspartate + NADPH + H(+) [RHEA:24284]
Step 3 of 4: 4-hydroxy-tetrahydrodipicolinate synthase (EC 4.3.3.7). Genes: EPI10_028688 (A0A5B6UZZ9), EPI10_015165 (A0A5B6VJI8)
  L-aspartate 4-semialdehyde + pyruvate = (2S,4S)-4-hydroxy-2,3,4,5-tetrahydrodipicolinate + H2O + H(+) [RHEA:34171]

Sub-pathway: DL-2,6-diaminopimelate from LL-2,6-diaminopimelate
Step 1 of 1: diaminopimelate epimerase (EC 5.1.1.7). Genes: dapF (EPI10_008168, A0A5B6V460)
  (2S,6S)-2,6-diaminopimelate = meso-2,6-diaminopimelate [RHEA:15393]

Not placed at a step:
Other members. Genes: EPI10_019077 (A0A5B6UGT4)
